# Fatty acid biosynthesis - Aureibacter tunicatorum
KEGG pathway atk00061
Organism: Aureibacter tunicatorum (Prokaryotes > Bacteria > Bacteroidota > Aureibacter)
Derived from the reference map by orthology, which does not show that the pathway is active here.
Class: Metabolism > Lipid metabolism

## Fatty acid biosynthesis, elongation (module M00083, complete in this genome)
Step 1: Acetyl-[acyl-carrier protein] + Malonyl-[acyl-carrier protein] => Acetoacetyl-[acp]. Acetyl-[acyl-carrier protein] + Malonyl-[acyl-carrier protein] <=> Acetoacetyl-[acp] + CO2 + Acyl-carrier protein (R04355, EC 2.3.1.179). Catalysed by 3-oxoacyl-[acyl-carrier-protein] synthase II: fabF (AUTU_11350).
Step 2: Acetoacetyl-[acp] <=> (3R)-3-Hydroxybutanoyl-[acyl-carrier protein]. (3R)-3-Hydroxybutanoyl-[acyl-carrier protein] + NADP+ <=> Acetoacetyl-[acp] + NADPH + H+ (R04533, EC 1.1.1.100). Catalysed by 3-oxoacyl-[acyl-carrier protein] reductase: AUTU_00960, AUTU_04200.
Step 3: (3R)-3-Hydroxybutanoyl-[acyl-carrier protein] <=> But-2-enoyl-[acyl-carrier protein]. (3R)-3-Hydroxybutanoyl-[acyl-carrier protein] <=> But-2-enoyl-[acyl-carrier protein] + H2O (R04428, EC 4.2.1.59). Catalysed by UDP-3-O-[3-hydroxymyristoyl] N-acetylglucosamine deacetylase / 3-hydroxyacyl-[acyl-carrier-protein] dehydratase: fabZ (AUTU_11230).
Step 4: But-2-enoyl-[acyl-carrier protein] <=> Butyryl-[acp]. Butyryl-[acp] + NAD+ <=> But-2-enoyl-[acyl-carrier protein] + NADH + H+ (R04429, EC 1.3.1.9). Catalysed by enoyl-[acyl-carrier protein] reductase / trans-2-enoyl-CoA reductase (NAD+): fabV (AUTU_28880).
Step 5: Butyryl-[acp] + Malonyl-[acyl-carrier protein] => 3-Oxohexanoyl-[acp]. Butyryl-[acp] + Malonyl-[acyl-carrier protein] <=> 3-Oxohexanoyl-[acp] + CO2 + Acyl-carrier protein (R04952, EC 2.3.1.179). Catalysed by 3-oxoacyl-[acyl-carrier-protein] synthase II: fabF.
Step 6: 3-Oxohexanoyl-[acp] <=> (3R)-3-Hydroxyhexanoyl-[acyl-carrier protein]. (3R)-3-Hydroxyhexanoyl-[acyl-carrier protein] + NADP+ <=> 3-Oxohexanoyl-[acp] + NADPH + H+ (R04953, EC 1.1.1.100). Catalysed by 3-oxoacyl-[acyl-carrier protein] reductase: AUTU_00960, AUTU_04200.
Step 7: (3R)-3-Hydroxyhexanoyl-[acyl-carrier protein] <=> trans-Hex-2-enoyl-[acp]. (3R)-3-Hydroxyhexanoyl-[acyl-carrier protein] <=> trans-Hex-2-enoyl-[acp] + H2O (R04954, EC 4.2.1.59). Catalysed by UDP-3-O-[3-hydroxymyristoyl] N-acetylglucosamine deacetylase / 3-hydroxyacyl-[acyl-carrier-protein] dehydratase: fabZ.
Step 8: trans-Hex-2-enoyl-[acp] <=> Hexanoyl-[acp]. Hexanoyl-[acp] + NAD+ <=> trans-Hex-2-enoyl-[acp] + NADH + H+ (R04955, EC 1.3.1.9). Catalysed by enoyl-[acyl-carrier protein] reductase / trans-2-enoyl-CoA reductase (NAD+): fabV.
Step 9: Hexanoyl-[acp] + Malonyl-[acyl-carrier protein] => 3-Oxooctanoyl-[acp]. Hexanoyl-[acp] + Malonyl-[acyl-carrier protein] <=> 3-Oxooctanoyl-[acp] + CO2 + Acyl-carrier protein (R04957, EC 2.3.1.179). Catalysed by 3-oxoacyl-[acyl-carrier-protein] synthase II: fabF.
Step 10: 3-Oxooctanoyl-[acp] <=> (3R)-3-Hydroxyoctanoyl-[acyl-carrier protein]. (3R)-3-Hydroxyoctanoyl-[acyl-carrier protein] + NADP+ <=> 3-Oxooctanoyl-[acp] + NADPH + H+ (R04536, EC 1.1.1.100). Catalysed by 3-oxoacyl-[acyl-carrier protein] reductase: AUTU_00960, AUTU_04200.
Step 11: (3R)-3-Hydroxyoctanoyl-[acyl-carrier protein] <=> trans-Oct-2-enoyl-[acp]. (3R)-3-Hydroxyoctanoyl-[acyl-carrier protein] <=> trans-Oct-2-enoyl-[acp] + H2O (R04537, EC 4.2.1.59). Catalysed by UDP-3-O-[3-hydroxymyristoyl] N-acetylglucosamine deacetylase / 3-hydroxyacyl-[acyl-carrier-protein] dehydratase: fabZ.
Step 12: trans-Oct-2-enoyl-[acp] <=> Octanoyl-[acp]. Octanoyl-[acp] + NAD+ <=> trans-Oct-2-enoyl-[acp] + NADH + H+ (R04958, EC 1.3.1.9). Catalysed by enoyl-[acyl-carrier protein] reductase / trans-2-enoyl-CoA reductase (NAD+): fabV.
Step 13: Octanoyl-[acp] + Malonyl-[acyl-carrier protein] => 3-Oxodecanoyl-[acp]. Octanoyl-[acp] + Malonyl-[acyl-carrier protein] <=> 3-Oxodecanoyl-[acp] + CO2 + Acyl-carrier protein (R04960, EC 2.3.1.179). Catalysed by 3-oxoacyl-[acyl-carrier-protein] synthase II: fabF.
Step 14: 3-Oxodecanoyl-[acp] <=> (3R)-3-Hydroxydecanoyl-[acyl-carrier protein]. (3R)-3-Hydroxydecanoyl-[acyl-carrier protein] + NADP+ <=> 3-Oxodecanoyl-[acp] + NADPH (R04534, EC 1.1.1.100). Catalysed by 3-oxoacyl-[acyl-carrier protein] reductase: AUTU_00960, AUTU_04200.
Step 15: (3R)-3-Hydroxydecanoyl-[acyl-carrier protein] <=> trans-Dec-2-enoyl-[acp]. (3R)-3-Hydroxydecanoyl-[acyl-carrier protein] <=> trans-Dec-2-enoyl-[acp] + H2O (R04535, EC 4.2.1.59). Catalysed by UDP-3-O-[3-hydroxymyristoyl] N-acetylglucosamine deacetylase / 3-hydroxyacyl-[acyl-carrier-protein] dehydratase: fabZ.
Step 16: trans-Dec-2-enoyl-[acp] <=> Decanoyl-[acp]. Decanoyl-[acp] + NAD+ <=> trans-Dec-2-enoyl-[acp] + NADH + H+ (R04961, EC 1.3.1.9). Catalysed by enoyl-[acyl-carrier protein] reductase / trans-2-enoyl-CoA reductase (NAD+): fabV.
Step 17: Decanoyl-[acp] + Malonyl-[acyl-carrier protein] => 3-Oxododecanoyl-[acp]. Decanoyl-[acp] + Malonyl-[acyl-carrier protein] <=> 3-Oxododecanoyl-[acp] + CO2 + Acyl-carrier protein (R04963, EC 2.3.1.179). Catalysed by 3-oxoacyl-[acyl-carrier-protein] synthase II: fabF.
Step 18: 3-Oxododecanoyl-[acp] <=> (3R)-3-Hydroxydodecanoyl-[acyl-carrier protein]. (3R)-3-Hydroxydodecanoyl-[acyl-carrier protein] + NADP+ <=> 3-Oxododecanoyl-[acp] + NADPH + H+ (R04964, EC 1.1.1.100). Catalysed by 3-oxoacyl-[acyl-carrier protein] reductase: AUTU_00960, AUTU_04200.
Step 19: (3R)-3-Hydroxydodecanoyl-[acyl-carrier protein] <=> trans-Dodec-2-enoyl-[acp]. (3R)-3-Hydroxydodecanoyl-[acyl-carrier protein] <=> trans-Dodec-2-enoyl-[acp] + H2O (R04965, EC 4.2.1.59). Catalysed by UDP-3-O-[3-hydroxymyristoyl] N-acetylglucosamine deacetylase / 3-hydroxyacyl-[acyl-carrier-protein] dehydratase: fabZ.
Step 20: trans-Dodec-2-enoyl-[acp] <=> Dodecanoyl-[acyl-carrier protein]. Dodecanoyl-[acyl-carrier protein] + NAD+ <=> trans-Dodec-2-enoyl-[acp] + NADH + H+ (R04724, EC 1.3.1.9). Catalysed by enoyl-[acyl-carrier protein] reductase / trans-2-enoyl-CoA reductase (NAD+): fabV.
Step 21: Dodecanoyl-[acyl-carrier protein] + Malonyl-[acyl-carrier protein] => 3-Oxotetradecanoyl-[acp]. Dodecanoyl-[acyl-carrier protein] + Malonyl-[acyl-carrier protein] <=> 3-Oxotetradecanoyl-[acp] + CO2 + Acyl-carrier protein (R04726, EC 2.3.1.179). Catalysed by 3-oxoacyl-[acyl-carrier-protein] synthase II: fabF.
Step 22: 3-Oxotetradecanoyl-[acp] <=> (3R)-3-Hydroxytetradecanoyl-[acyl-carrier protein]. (3R)-3-Hydroxytetradecanoyl-[acyl-carrier protein] + NADP+ <=> 3-Oxotetradecanoyl-[acp] + NADPH + H+ (R04566, EC 1.1.1.100). Catalysed by 3-oxoacyl-[acyl-carrier protein] reductase: AUTU_00960, AUTU_04200.
Step 23: (3R)-3-Hydroxytetradecanoyl-[acyl-carrier protein] <=> trans-Tetradec-2-enoyl-[acp]. (3R)-3-Hydroxytetradecanoyl-[acyl-carrier protein] <=> trans-Tetradec-2-enoyl-[acp] + H2O (R04568, EC 4.2.1.59). Catalysed by UDP-3-O-[3-hydroxymyristoyl] N-acetylglucosamine deacetylase / 3-hydroxyacyl-[acyl-carrier-protein] dehydratase: fabZ.
Step 24: trans-Tetradec-2-enoyl-[acp] <=> Tetradecanoyl-[acp]. Tetradecanoyl-[acp] + NAD+ <=> trans-Tetradec-2-enoyl-[acp] + NADH + H+ (R04966, EC 1.3.1.9). Catalysed by enoyl-[acyl-carrier protein] reductase / trans-2-enoyl-CoA reductase (NAD+): fabV.
Step 25: Tetradecanoyl-[acp] + Malonyl-[acyl-carrier protein] => 3-Oxohexadecanoyl-[acp]. Tetradecanoyl-[acp] + Malonyl-[acyl-carrier protein] <=> 3-Oxohexadecanoyl-[acp] + CO2 + Acyl-carrier protein (R04968, EC 2.3.1.179). Catalysed by 3-oxoacyl-[acyl-carrier-protein] synthase II: fabF.
Step 26: 3-Oxohexadecanoyl-[acp] <=> (3R)-3-Hydroxypalmitoyl-[acyl-carrier protein]. (3R)-3-Hydroxypalmitoyl-[acyl-carrier protein] + NADP+ <=> 3-Oxohexadecanoyl-[acp] + NADPH + H+ (R04543, EC 1.1.1.100). Catalysed by 3-oxoacyl-[acyl-carrier protein] reductase: AUTU_00960, AUTU_04200.
Step 27: (3R)-3-Hydroxypalmitoyl-[acyl-carrier protein] <=> trans-Hexadec-2-enoyl-[acp]. (3R)-3-Hydroxypalmitoyl-[acyl-carrier protein] <=> trans-Hexadec-2-enoyl-[acp] + H2O (R04544, EC 4.2.1.59). Catalysed by UDP-3-O-[3-hydroxymyristoyl] N-acetylglucosamine deacetylase / 3-hydroxyacyl-[acyl-carrier-protein] dehydratase: fabZ.
Step 28: trans-Hexadec-2-enoyl-[acp] <=> Hexadecanoyl-[acp]. Hexadecanoyl-[acp] + NAD+ <=> trans-Hexadec-2-enoyl-[acp] + NADH + H+ (R04969, EC 1.3.1.9). Catalysed by enoyl-[acyl-carrier protein] reductase / trans-2-enoyl-CoA reductase (NAD+): fabV.

## Fatty acid biosynthesis, initiation (module M00082, complete in this genome)
Step 1: Acetyl-CoA <=> Malonyl-CoA. ATP + Acetyl-CoA + HCO3- <=> ADP + Orthophosphate + Malonyl-CoA (R00742, EC 6.4.1.2). Catalysed by acetyl-CoA carboxylase, biotin carboxylase subunit: accC (AUTU_09960); acetyl-CoA carboxylase carboxyl transferase subunit alpha: accA (AUTU_23860); acetyl-CoA carboxylase carboxyl transferase subunit beta: accD (AUTU_35580); acetyl-CoA carboxylase biotin carboxyl carrier protein: accB (AUTU_09970).
Step 2: Malonyl-CoA => Malonyl-[acyl-carrier protein]. Malonyl-CoA + Acyl-carrier protein <=> CoA + Malonyl-[acyl-carrier protein] (R01626, EC 2.3.1.39). Catalysed by [acyl-carrier-protein] S-malonyltransferase: fabD (AUTU_17050).
Step 3: From the substrate of step 1: Acetyl-CoA => Acetyl-[acyl-carrier protein]. Reaction R01624. No gene is listed for this step.
Step 4: Acetyl-[acyl-carrier protein] + Malonyl-[acyl-carrier protein] => Acetoacetyl-[acp]. Reaction R04355 (fabF), as in step 1 of module M00083.
  Alternative to steps 3-4: Acetyl-CoA + Malonyl-[acyl-carrier protein] => Acetoacetyl-[acp]. Acetyl-CoA + Malonyl-[acyl-carrier protein] <=> Acetoacetyl-[acp] + CoA + CO2 (R10707, EC 2.3.1.180). Catalysed by 3-oxoacyl-[acyl-carrier-protein] synthase III: fabH3 (AUTU_09990), fabH2_1 (AUTU_15240), fabH2_2 (AUTU_15730), AUTU_36590.

## Further reactions
  Hexadecanoic acid => Palmitoyl-CoA. ATP + Hexadecanoic acid + CoA <=> AMP + Palmitoyl-CoA + Diphosphate (R01280, EC 6.2.1.3). Catalysed by long-chain-fatty-acid---CoA ligase: AUTU_15980, AUTU_24360, AUTU_37540.
  Acyl-[acyl-carrier protein] + Malonyl-[acyl-carrier protein] => 3-Oxoacyl-[acyl-carrier protein]. Acyl-[acyl-carrier protein] + Malonyl-[acyl-carrier protein] <=> 3-Oxoacyl-[acyl-carrier protein] + CO2 + Acyl-carrier protein (R02768, EC 2.3.1.179). Catalysed by 3-oxoacyl-[acyl-carrier-protein] synthase II: fabF.
  3-Oxoacyl-[acyl-carrier protein] <=> (3R)-3-Hydroxyacyl-[acyl-carrier protein]. (3R)-3-Hydroxyacyl-[acyl-carrier protein] + NADP+ <=> 3-Oxoacyl-[acyl-carrier protein] + NADPH + H+ (R02767, EC 1.1.1.100). Catalysed by 3-oxoacyl-[acyl-carrier protein] reductase: AUTU_00960, AUTU_04200.
  (3R)-3-Hydroxyacyl-[acyl-carrier protein] <=> trans-2,3-Dehydroacyl-[acyl-carrier protein]. (3R)-3-Hydroxyacyl-[acyl-carrier protein] <=> trans-2,3-Dehydroacyl-[acyl-carrier protein] + H2O (R10208, EC 4.2.1.59). Catalysed by UDP-3-O-[3-hydroxymyristoyl] N-acetylglucosamine deacetylase / 3-hydroxyacyl-[acyl-carrier-protein] dehydratase: fabZ.
  trans-2,3-Dehydroacyl-[acyl-carrier protein] <=> Acyl-[acyl-carrier protein]. Acyl-[acyl-carrier protein] + NAD+ <=> trans-2,3-Dehydroacyl-[acyl-carrier protein] + NADH + H+ (R01403, EC 1.3.1.9). Catalysed by enoyl-[acyl-carrier protein] reductase / trans-2-enoyl-CoA reductase (NAD+): fabV.
  Hexadecanoyl-[acp] + Malonyl-[acyl-carrier protein] => 3-Oxostearoyl-[acp]. Hexadecanoyl-[acp] + Malonyl-[acyl-carrier protein] <=> 3-Oxostearoyl-[acp] + Acyl-carrier protein + CO2 (R07762, EC 2.3.1.179). Catalysed by 3-oxoacyl-[acyl-carrier-protein] synthase II: fabF.
  3-Oxostearoyl-[acp] <=> (3R)-3-Hydroxyoctadecanoyl-[acyl-carrier protein]. 3-Oxostearoyl-[acp] + NADPH + H+ <=> (3R)-3-Hydroxyoctadecanoyl-[acyl-carrier protein] + NADP+ (R07763, EC 1.1.1.100). Catalysed by 3-oxoacyl-[acyl-carrier protein] reductase: AUTU_00960, AUTU_04200.
  Long-chain fatty acid => Long-chain acyl-CoA. ATP + Long-chain fatty acid + CoA <=> AMP + Diphosphate + Long-chain acyl-CoA (R00390, EC 6.2.1.3). Catalysed by long-chain-fatty-acid---CoA ligase: AUTU_15980, AUTU_24360, AUTU_37540.

## Other genes on the map
  AUTU_00200: hypothetical protein [K02078]
  acpP (AUTU_11340): acyl carrier protein [K02078]

## Modules complete in this genome
  beta-Oxidation, acyl-CoA synthesis (M00086)
  Fatty acid biosynthesis, initiation (M00082)
  Fatty acid biosynthesis, elongation (M00083)
